One subsystem of EMBL GEMs Bacillus drentensis FJAT 10044, a genome-scale metabolic model of Bacillus drentensis FJAT 10044: 19 reactions and 23 genes.
The model file names no subsystems; reactions are grouped by the subsystem or pathway that their identifiers have in BiGG, VMH, KEGG or MetaCyc, so a group may be only a fragment of its pathway.

- 2 H+ [cytosol] + Ubiquinone-8 [cytosol] + Formate [periplasm] -> Ubiquinol-8 [cytosol] + CO2 [periplasm] + H+ [periplasm]. Formate dehydrogenase (quinone-8) (periplasm), encoded by A6753_RS01270 [WP_066248827_1] and A6753_RS01275 [WP_066248829_1].
- 2 H+ [cytosol] + Menaquinone 8 [cytosol] + Formate [periplasm] -> Menaquinol 8 [cytosol] + CO2 [periplasm] + H+ [periplasm]. Formate Dehydrogenase (menaquinone-8) (periplasm), encoded by A6753_RS01270 [WP_066248827_1] and A6753_RS01275 [WP_066248829_1].
- Glycerol 3-phosphate + Ubiquinone-8 -> Dihydroxyacetone phosphate + Ubiquinol-8 in the cytosol. Glycerol-3-phosphate dehydrogenase (ubiquinone-8), encoded by A6753_RS09245 [WP_066252408_1].
- Glycerol 3-phosphate + Menaquinone 8 -> Dihydroxyacetone phosphate + Menaquinol 8 in the cytosol. Glycerol-3-phosphate dehydrogenase (menaquinone-8), encoded by A6753_RS09245 [WP_066252408_1].
- 2 H+ [cytosol] + H2 [cytosol] + Ubiquinone-8 [cytosol] -> Ubiquinol-8 [cytosol] + 2 H+ [extracellular space]. Hydrogenase (ubiquinone-8: 2 protons), encoded by cybH [WP_066256894_1] and A6753_RS18880 [WP_066256899_1] and A6753_RS18885 [WP_066256901_1].
- 2 H+ [cytosol] + H2 [cytosol] + Ubiquinone-8 [cytosol] -> Ubiquinol-8 [cytosol] + 2 H+ [periplasm]. Hydrogenase (ubiquinone-8: 2 protons) (periplasm), encoded by cybH [WP_066256894_1] and A6753_RS18880 [WP_066256899_1] and A6753_RS18885 [WP_066256901_1].
- 2 H+ [cytosol] + H2 [cytosol] + Menaquinone 8 [cytosol] -> Menaquinol 8 [cytosol] + 2 H+ [periplasm]. Hydrogenase (menaquinone8: 2 protons) (periplasm), encoded by cybH [WP_066256894_1] and A6753_RS18880 [WP_066256899_1] and A6753_RS18885 [WP_066256901_1].
- L-Lactate + Ubiquinone-8 -> Pyruvate + Ubiquinol-8 in the cytosol. L-Lactate dehydrogenase (ubiquinone) (EC 1.1.2.3), encoded by A6753_RS09125 [WP_066252376_1] and A6753_RS09130 [WP_066252378_1] and A6753_RS09135 [WP_066252380_1].
- L-Lactate + Menaquinone 8 -> Menaquinol 8 + Pyruvate in the cytosol. L-Lactate dehydrogenase (menaquinone) (EC 1.1.2.3), encoded by A6753_RS09125 [WP_066252376_1] and A6753_RS09130 [WP_066252378_1] and A6753_RS09135 [WP_066252380_1].
- H+ + Menaquinone 8 + NADH -> Menaquinol 8 + NAD+ in the cytosol. NADH dehydrogenase (menaquinone-8 & 0 protons), encoded by wrbA [WP_066253128_1].
- H+ + NADPH + Ubiquinone-8 -> NADP+ + Ubiquinol-8 in the cytosol. NADPH Quinone Reductase (Ubiquinone-8), encoded by WP_066250117.1.
- H+ + Menaquinone 8 + NADPH -> Menaquinol 8 + NADP+ in the cytosol. NADPH Quinone Reductase (Menaquinone-8), encoded by wrbA [WP_066253128_1].
- 5 H+ + 3 NADH + Nitrite -> 2 H2O + 3 NAD+ + Ammonium in the cytosol. Nitrite Reductase (NADH) (EC 1.7.1.4), encoded by nirB [WP_066249760_1] and nirD [WP_066249762_1].
- H+ + NADPH + Ubiquinone -> NADP+ + Ubiquinol in the cytosol. QRr, encoded by A6753_RS17835 [WP_066260168_1].
- H+ + NADPH + Oxidized thioredoxin -> NADP+ + Reduced thioredoxin in the cytosol. Thioredoxin reductase (NADPH) (EC 1.8.1.9), encoded by trxB [WP_066249526_1] or A6753_RS16685 [WP_066255859_1] or A6753_RS19595 [WP_066257264_1] or A6753_RS22100 [WP_066258209_1] or A6753_RS22960 [WP_066258472_1] or A6753_RS23155 [WP_066258552_1] or trxB [WP_066258769_1] or A6753_RS03795 [WP_066259593_1] or A6753_RS22705 [WP_082797434_1] or (trxB [WP_066249526_1] and trxA [WP_066258015_1]).
- 2-Demethylmenaquinol 8 [cytosol] + Dimethyl sulfoxide [extracellular space] -> 2-Demethylmenaquinone 8 [cytosol] + Dimethyl sulfide [extracellular space] + H2O [extracellular space]. Dimethyl sulfoxide reductase (Demethylmenaquinol 8), no gene assigned.
- 2-Demethylmenaquinone 8 + Glycerol 3-phosphate -> 2-Demethylmenaquinol 8 + Dihydroxyacetone phosphate in the cytosol. Glycerol-3-phosphate dehydrogenase (demethylmenaquinone-8) (EC 1.1.99.5), encoded by A6753_RS09245 [WP_066252408_1].
- 2-Demethylmenaquinone 8 [cytosol] + 2 H+ [cytosol] + H2 [cytosol] -> 2-Demethylmenaquinol 8 [cytosol] + 2 H+ [extracellular space]. Hydrogenase (Demethylmenaquinone-8: 2 protons) (EC 1.18.99.1), encoded by cybH [WP_066256894_1] and A6753_RS18880 [WP_066256899_1] and A6753_RS18885 [WP_066256901_1].
- 2-Demethylmenaquinone 8 [cytosol] + 2 H+ [cytosol] + H2 [cytosol] -> 2-Demethylmenaquinol 8 [cytosol] + 2 H+ [periplasm]. Hydrogenase (Demethylmenaquinone-8: 2 protons) (periplasm) (EC 1.18.99.1), encoded by cybH [WP_066256894_1] and A6753_RS18880 [WP_066256899_1] and A6753_RS18885 [WP_066256901_1].

Subsystem: Oxidative Phosphorylation